# Hippo signaling pathway - multiple species - Mustela lutreola (European mink)
KEGG pathway mlk04392
Organism: Mustela lutreola (European mink) (Eukaryotes > Animals > Mammals > Carnivora)
The steps and any description are KEGG's general ones. This genome's genes are matched to them by orthology.
Class: Environmental Information Processing > Signal transduction

Interactions and regulation (reference wiring, genes placed by orthology)
* Key: -> activation, -| inhibition, => induced expression, =| repressed expression, --- binding, -+- dissociation, ..> indirect effect, -/- lost interaction, ... state change.
* DCHS1/DCHS2 -> the complex of WWC1 + NF2 + FRMD6 (indirect effect)
* RASSF1 -> STK3
* STK3 -> LATS2/LATS1; MOB1B/MOB1A (phosphorylation)
* LATS2/LATS1 -| YAP1/WWTR1 (phosphorylation)
* RASSF6 -| STK3
* FAT4 -> the complex of WWC1 + NF2 + FRMD6 (indirect effect)
* CSNK1E -> the complex of WWC1 + NF2 + FRMD6 (indirect effect)
* WWC1 -> the complex of SAV1 + STK3 (indirect effect)
* RASSF2/RASSF4 -| STK3
* LATS2/LATS1 -| YAP1 (phosphorylation)
* WTIP/LIMD1/AJUBA -| SAV1; LATS2/LATS1
* YAP1/WWTR1 --- TEAD1 group (TEAD1, TEAD2, TEAD3, TEAD4)
* DCHS1/DCHS2 -> the complex of WWC1 + NF2 (indirect effect)
* FAT4 -> the complex of WWC1 + NF2 (indirect effect)
* CSNK1E -> the complex of WWC1 + NF2 (indirect effect)
* WWC1 -> the complex of SAV1 + STK3 (indirect effect)
* YAP1 --- TEAD1 group
* LATS2/LATS1 -| YAP1
* PAK1 -> TEAD1 group (indirect effect)

Genes
* PAK1 (131840354): serine/threonine-protein kinase PAK 1 [K04409; EC 2.7.11.1]
* STK3 (131826559): serine/threonine-protein kinase 3 [K04412]
* MOB1B (131823358): MOB kinase activator 1 [K06685]
* MOB1A (131840315): MOB kinase activator 1 [K06685]
* LATS2 (131813488): serine/threonine-protein kinase LATS1/2 [K08791; EC 2.7.11.1]
* LATS1 (131833684): serine/threonine-protein kinase LATS1/2 [K08791; EC 2.7.11.1]
* CSNK1E (131839472): casein kinase I isoform X1 [K08960; EC 2.7.11.1]
* TEAD1 (131809415): transcriptional enhancer factor TEF-1 isoform X1 [K09448]
* TEAD2 (131817869): transcriptional enhancer factor TEF-4 isoform X1 [K09448]
* TEAD3 (131834196): transcriptional enhancer factor TEF-5 isoform X1 [K09448]
* TEAD4 (131838398): transcriptional enhancer factor TEF-3 isoform X1 [K09448]
* RASSF1 (131823967): Ras association domain-containing protein 1 [K09850]
* RASSF2 (131808013): Ras association domain-containing protein 2/4 [K09851]
* RASSF4 (131828698): Ras association domain-containing protein 2/4 [K09851]
* RASSF6 (131823214): Ras association domain-containing protein 6 [K09854]
* DCHS1 (131808630): protocadherin-16/23 [K16507]
* DCHS2 (131824953): protocadherin-16/23 [K16507]
* FAT4 (131828068): protocadherin Fat 4 [K16669]
* WTIP (131818775): LIM domain-containing protein [K16682]
* LIMD1 (131823834): LIM domain-containing protein [K16682]
* AJUBA (131836350): LIM domain-containing protein [K16682]
* NF2 (131811869): merlin isoform X1 [K16684]
* WWC1 (131831883): protein KIBRA [K16685]
* SAV1 (131836544): scaffold protein salvador [K16686]
* YAP1 (131834504): transcriptional coactivator YAP1 [K16687]
* WWTR1 (131825005): WW domain-containing transcription regulator protein 1 [K16820]
* FRMD6 (131836559): FERM domain-containing protein 6 [K16822]
